MapMan bin: Vesicle trafficking > post-Golgi trafficking > vesicle tethering > HOPS/CORVET tethering complexes > HOPS-specific component VPS39
Species: Phyllostachys edulis
Database: MapMan bin assignment (PLAZA 5.0)
Identifier: 22.3.4.9.5
Parent bin: Vesicle trafficking > post-Golgi trafficking > vesicle tethering > HOPS/CORVET tethering complexes

Genes assigned to this bin (2):
- PH02Gene21256
- PH02Gene35000
